Pathway: Pantothenate and CoA biosynthesis - Poseidonibacter parvus
KEGG pathway alp00770
Organism: Poseidonibacter parvus (Prokaryotes > Bacteria > Campylobacterota > Poseidonibacter)
Genes are placed on KEGG's reference pathway by orthology. The organism may not use every step.
Class: Metabolism > Metabolism of cofactors and vitamins

## Pantothenate biosynthesis, valine/L-aspartate => pantothenate (module M00119, complete in this genome)
(1) L-Valine <=> 3-Methyl-2-oxobutanoic acid. L-Valine + 2-Oxoglutarate <=> 3-Methyl-2-oxobutanoic acid + L-Glutamate (R01214, EC 2.6.1.42). Catalysed by branched-chain amino acid aminotransferase: LPB137_00840.
(2) 3-Methyl-2-oxobutanoic acid => 2-Dehydropantoate. 5,10-Methylenetetrahydrofolate + 3-Methyl-2-oxobutanoic acid + H2O <=> Tetrahydrofolate + 2-Dehydropantoate (R01226, EC 2.1.2.11). Catalysed by 3-methyl-2-oxobutanoate hydroxymethyltransferase: LPB137_11080.
(3) 2-Dehydropantoate <=> (R)-Pantoate. (R)-Pantoate + NADP+ <=> 2-Dehydropantoate + NADPH + H+ (R02472, EC 1.1.1.169). Catalysed by 2-dehydropantoate 2-reductase: LPB137_01695.
(4) New starting compound: L-Aspartate => beta-Alanine. L-Aspartate <=> beta-Alanine + CO2 (R00489, EC 4.1.1.11). Catalysed by aspartate 1-decarboxylase: LPB137_03050.
(5) (R)-Pantoate + beta-Alanine => Pantothenate. ATP + (R)-Pantoate + beta-Alanine <=> AMP + Diphosphate + Pantothenate (R02473, EC 6.3.2.1). Catalysed by pantoate--beta-alanine ligase: LPB137_12595.

## Coenzyme A biosynthesis, pantothenate => CoA (module M00120, complete in this genome)
(1) Pantothenate => D-4'-Phosphopantothenate. ATP + Pantothenate <=> ADP + D-4'-Phosphopantothenate (R03018, EC 2.7.1.33). Catalysed by type III pantothenate kinase: LPB137_02265.
(2) D-4'-Phosphopantothenate => (R)-4'-Phosphopantothenoyl-L-cysteine. CTP + D-4'-Phosphopantothenate + L-Cysteine <=> CMP + Diphosphate + (R)-4'-Phosphopantothenoyl-L-cysteine (R04231, EC 6.3.2.5). Catalysed by phosphopantothenoylcysteine decarboxylase / phosphopantothenate---cysteine ligase: LPB137_13250.
(3) (R)-4'-Phosphopantothenoyl-L-cysteine => Pantetheine 4'-phosphate. (R)-4'-Phosphopantothenoyl-L-cysteine <=> Pantetheine 4'-phosphate + CO2 (R03269, EC 4.1.1.36). Catalysed by phosphopantothenoylcysteine decarboxylase / phosphopantothenate---cysteine ligase: LPB137_13250.
(4) Pantetheine 4'-phosphate <=> Dephospho-CoA. ATP + Pantetheine 4'-phosphate <=> Diphosphate + Dephospho-CoA (R03035, EC 2.7.7.3). Catalysed by pantetheine-phosphate adenylyltransferase: LPB137_08895.
(5) Dephospho-CoA => CoA. ATP + Dephospho-CoA <=> ADP + CoA (R00130, EC 2.7.1.24). Catalysed by dephospho-CoA kinase: LPB137_00715.

## Further reactions
  CoA + Apo-[acyl-carrier protein] => Acyl-carrier protein + Adenosine 3',5'-bisphosphate. CoA + Apo-[acyl-carrier protein] <=> Adenosine 3',5'-bisphosphate + Acyl-carrier protein (R01625, EC 2.7.8.7, 2.7.8.-). Catalysed by holo-[acyl-carrier protein] synthase: LPB137_12580; 4'-phosphopantetheinyl transferase: LPB137_00620.
  Acyl-carrier protein => Pantetheine 4'-phosphate + Apo-[acyl-carrier protein]. Acyl-carrier protein + H2O <=> Pantetheine 4'-phosphate + Apo-[acyl-carrier protein] (R01623, EC 3.1.4.14). Catalysed by acyl carrier protein phosphodiesterase: LPB137_06640.
  Pyruvate => (S)-2-Acetolactate. (S)-2-Acetolactate + CO2 <=> 2 Pyruvate (R00226, EC 2.2.1.6). Catalysed by acetolactate synthase I/II/III large subunit: LPB137_13775, LPB137_07535; acetolactate synthase I/III small subunit: LPB137_07530.
  (S)-2-Acetolactate => (R)-2,3-Dihydroxy-3-methylbutanoate. (R)-2,3-Dihydroxy-3-methylbutanoate + NADP+ <=> (S)-2-Acetolactate + NADPH + H+ (R04439, EC 1.1.1.86). Catalysed by ketol-acid reductoisomerase: LPB137_12490.
  (R)-2,3-Dihydroxy-3-methylbutanoate => 3-Methyl-2-oxobutanoic acid. (R)-2,3-Dihydroxy-3-methylbutanoate <=> 3-Methyl-2-oxobutanoic acid + H2O (R04441, EC 4.2.1.9). Catalysed by dihydroxy-acid dehydratase: LPB137_13055.
  Pantetheine => Pantetheine 4'-phosphate. ATP + Pantetheine <=> ADP + Pantetheine 4'-phosphate (R02971, EC 2.7.1.33). Catalysed by type III pantothenate kinase: LPB137_02265.
  N-((R)-Pantothenoyl)-L-cysteine => (R)-4'-Phosphopantothenoyl-L-cysteine. ATP + N-((R)-Pantothenoyl)-L-cysteine <=> ADP + (R)-4'-Phosphopantothenoyl-L-cysteine (R04391, EC 2.7.1.33). Catalysed by type III pantothenate kinase: LPB137_02265.

## Modules complete in this genome
  Valine/isoleucine biosynthesis, pyruvate => valine / 2-oxobutanoate => isoleucine (M00019)
  Pantothenate biosynthesis, valine/L-aspartate => pantothenate (M00119)
  Coenzyme A biosynthesis, pantothenate => CoA (M00120)
